Organism: Chamaesiphon minutus PCC 6605, genome GCF_000317145.1 (Cyanobacteriota); 10 of 18 orthologous groups of one pathway present.

- GpsA, Glycerol-3-phosphate dehydrogenase (COG0240; EC 1.1.1.94): CHA6605_RS18220 (WP_015160873.1, 303 aa)
  (1) sn-glycerol 3-phosphate + NAD(+) = dihydroxyacetone phosphate + NADH + H(+). (2) sn-glycerol 3-phosphate + NADP(+) = dihydroxyacetone phosphate + NADPH + H(+)
- GldA, Glycerol dehydrogenase (COG0371; EC 1.1.1.6): CHA6605_RS01385 (WP_015157763.1, 381 aa)
  glycerol + NAD(+) = dihydroxyacetone + NADH + H(+)
- LldD, Isopentenyl-diphosphate delta-isomerase (COG1304; EC 5.3.3.2): CHA6605_RS20370 (WP_015161276.1, 341 aa)
  isopentenyl diphosphate = dimethylallyl diphosphate
- Dxr, 1-deoxy-D-xylulose 5-phosphate reductoisomerase (COG0743; EC 1.1.1.267): CHA6605_RS17325 (WP_015160708.1, 390 aa)
  2-C-methyl-D-erythritol 4-phosphate + NADP(+) = 1-deoxy-D-xylulose 5-phosphate + NADPH + H(+)
- IspA, Geranylgeranyl pyrophosphate synthase (COG0142; EC 2.5.1.10): CHA6605_RS12665 (WP_015159835.1, 305 aa), CHA6605_RS19905 (WP_015161190.1, 323 aa)
  isopentenyl diphosphate + (2E)-geranyl diphosphate = (2E,6E)-farnesyl diphosphate + diphosphate
- IspD, 2-C-methyl-D-erythritol 4-phosphate cytidylyltransferase (COG1211; EC 2.7.7.60): CHA6605_RS26650 (WP_015162482.1, 226 aa)
  2-C-methyl-D-erythritol 4-phosphate + CTP + H(+) = 4-CDP-2-C-methyl-D-erythritol + diphosphate
- IspE, 4-diphosphocytidyl-2-C-methyl-D-erythritol 2-phosphate synthase (COG1947; EC 2.7.1.148): CHA6605_RS19000 (WP_015161021.1, 313 aa)
  4-CDP-2-C-methyl-D-erythritol + ATP = 4-CDP-2-C-methyl-D-erythritol 2-phosphate + ADP + H(+)
- IspF, 2-C-methyl-D-erythritol 2,4-cyclodiphosphate synthase (COG0245; EC 4.6.1.12): CHA6605_RS02285 (WP_015157935.1, 161 aa)
  4-CDP-2-C-methyl-D-erythritol 2-phosphate = 2-C-methyl-D-erythritol 2,4-cyclic diphosphate + CMP
- IspG, 4-hydroxy-3-methylbut-2-enyl diphosphate synthase IspG/GcpE (COG0821; EC 1.17.7.1;EC 1.17.7.3): CHA6605_RS18175 (WP_015160865.1, 406 aa)
  (2E)-4-hydroxy-3-methylbut-2-enyl diphosphate + 2 oxidized [2Fe-2S]-[ferredoxin] + H2O = 2-C-methyl-D-erythritol 2,4-cyclic diphosphate + 2 reduced [2Fe-2S]-[ferredoxin] + H(+); (2E)-4-hydroxy-3-methylbut-2-enyl diphosphate + oxidized [flavodoxin] + H2O + 2 H(+) = 2-C-methyl-D-erythritol 2,4-cyclic diphosphate + reduced [flavodoxin]
- IspH, 4-Hydroxy-3-methylbut-2-enyl diphosphate reductase IspH (COG0761; EC 1.17.7.4): CHA6605_RS23915 (WP_015161950.1, 415 aa)
  (1) isopentenyl diphosphate + 2 oxidized [2Fe-2S]-[ferredoxin] + H2O = (2E)-4-hydroxy-3-methylbut-2-enyl diphosphate + 2 reduced [2Fe-2S]-[ferredoxin] + 2 H(+). (2) dimethylallyl diphosphate + 2 oxidized [2Fe-2S]-[ferredoxin] + H2O = (2E)-4-hydroxy-3-methylbut-2-enyl diphosphate + 2 reduced [2Fe-2S]-[ferredoxin] + 2 H(+)
Not found in this genome: GlpA (COG0578), DAK1 (COG2376), PksG (COG3425), HMG1 (COG1257), ERG12 (COG1577), ERG8 (COG3890), MVD1 (COG3407), Idi (COG1443)

Pathway or system: Isoprenoid biosynthesis.
